Organism: Fusarium culmorum. Proteins placed by automatic annotation (unreviewed entries).

Other members. Genes: FCULG_00009845 (A0A2T4GH13), FCULG_00007974 (A0A2T4H1Y9), FCULG_00004399 (A0A2T4HAR3)

Pathway: oxidative phosphorylation (energy metabolism) in Fusarium culmorum.
